HL.SW.v1.0.G033057 targets
Humulus lupulus, PlantRegMap

Method: promoter scan with the factor's binding motif, no further support

Genes with the motif in their promoter (744):
HL.SW.v1.0.G000092, HL.SW.v1.0.G000180, HL.SW.v1.0.G000299, HL.SW.v1.0.G000349, HL.SW.v1.0.G000365, HL.SW.v1.0.G000372, HL.SW.v1.0.G000374, HL.SW.v1.0.G000559, HL.SW.v1.0.G000623, HL.SW.v1.0.G000745, HL.SW.v1.0.G000795, HL.SW.v1.0.G000805, HL.SW.v1.0.G001000, HL.SW.v1.0.G001099, HL.SW.v1.0.G001172, HL.SW.v1.0.G001227, HL.SW.v1.0.G001258, HL.SW.v1.0.G001346, HL.SW.v1.0.G001380, HL.SW.v1.0.G001555, HL.SW.v1.0.G001584, HL.SW.v1.0.G001600, HL.SW.v1.0.G001605, HL.SW.v1.0.G001608, HL.SW.v1.0.G001669,
HL.SW.v1.0.G001680, HL.SW.v1.0.G001692, HL.SW.v1.0.G001828, HL.SW.v1.0.G001832, HL.SW.v1.0.G001865, HL.SW.v1.0.G001931, HL.SW.v1.0.G001952, HL.SW.v1.0.G001966, HL.SW.v1.0.G001967, HL.SW.v1.0.G002025, HL.SW.v1.0.G002061, HL.SW.v1.0.G002081, HL.SW.v1.0.G002149, HL.SW.v1.0.G002158, HL.SW.v1.0.G002165, HL.SW.v1.0.G002197, HL.SW.v1.0.G002286, HL.SW.v1.0.G002353, HL.SW.v1.0.G002528, HL.SW.v1.0.G002567, HL.SW.v1.0.G002708, HL.SW.v1.0.G002743, HL.SW.v1.0.G002744, HL.SW.v1.0.G002847, HL.SW.v1.0.G002889,
HL.SW.v1.0.G002914, HL.SW.v1.0.G003063, HL.SW.v1.0.G003138, HL.SW.v1.0.G003155, HL.SW.v1.0.G003264, HL.SW.v1.0.G003266, HL.SW.v1.0.G003359, HL.SW.v1.0.G003391, HL.SW.v1.0.G003512, HL.SW.v1.0.G003637, HL.SW.v1.0.G003669, HL.SW.v1.0.G003692, HL.SW.v1.0.G003749, HL.SW.v1.0.G003760, HL.SW.v1.0.G003822, HL.SW.v1.0.G003925, HL.SW.v1.0.G003938, HL.SW.v1.0.G004180, HL.SW.v1.0.G004214, HL.SW.v1.0.G004285, HL.SW.v1.0.G004338, HL.SW.v1.0.G004761, HL.SW.v1.0.G004844, HL.SW.v1.0.G005027, HL.SW.v1.0.G005028,
HL.SW.v1.0.G005065, HL.SW.v1.0.G005266, HL.SW.v1.0.G005307, HL.SW.v1.0.G005315, HL.SW.v1.0.G005365, HL.SW.v1.0.G005401, HL.SW.v1.0.G005455, HL.SW.v1.0.G005599, HL.SW.v1.0.G005611, HL.SW.v1.0.G005619, HL.SW.v1.0.G005621, HL.SW.v1.0.G005634, HL.SW.v1.0.G005641, HL.SW.v1.0.G005703, HL.SW.v1.0.G005771, HL.SW.v1.0.G005858, HL.SW.v1.0.G005920, HL.SW.v1.0.G006024, HL.SW.v1.0.G006311, HL.SW.v1.0.G006371, HL.SW.v1.0.G006645, HL.SW.v1.0.G006791, HL.SW.v1.0.G006792, HL.SW.v1.0.G006835, HL.SW.v1.0.G006837,
HL.SW.v1.0.G006901, HL.SW.v1.0.G006928, HL.SW.v1.0.G007006, HL.SW.v1.0.G007070, HL.SW.v1.0.G007123, HL.SW.v1.0.G007244, HL.SW.v1.0.G007311, HL.SW.v1.0.G007367, HL.SW.v1.0.G007397, HL.SW.v1.0.G007439, HL.SW.v1.0.G007459, HL.SW.v1.0.G007478, HL.SW.v1.0.G007481, HL.SW.v1.0.G007511, HL.SW.v1.0.G007542, HL.SW.v1.0.G007573, HL.SW.v1.0.G007589, HL.SW.v1.0.G007649, HL.SW.v1.0.G007669, HL.SW.v1.0.G007743, HL.SW.v1.0.G007765, HL.SW.v1.0.G007868, HL.SW.v1.0.G008019, HL.SW.v1.0.G008087, HL.SW.v1.0.G008127,
HL.SW.v1.0.G008181, HL.SW.v1.0.G008205, HL.SW.v1.0.G008222, HL.SW.v1.0.G008305, HL.SW.v1.0.G008323, HL.SW.v1.0.G008399, HL.SW.v1.0.G008469, HL.SW.v1.0.G008487, HL.SW.v1.0.G008502, HL.SW.v1.0.G008622, HL.SW.v1.0.G008647, HL.SW.v1.0.G008654, HL.SW.v1.0.G008693, HL.SW.v1.0.G008797, HL.SW.v1.0.G008888, HL.SW.v1.0.G008984, HL.SW.v1.0.G009004, HL.SW.v1.0.G009013, HL.SW.v1.0.G009173, HL.SW.v1.0.G009424, HL.SW.v1.0.G009468, HL.SW.v1.0.G009476, HL.SW.v1.0.G009501, HL.SW.v1.0.G009602, HL.SW.v1.0.G009614,
HL.SW.v1.0.G009752, HL.SW.v1.0.G009784, HL.SW.v1.0.G009785, HL.SW.v1.0.G009814, HL.SW.v1.0.G009957, HL.SW.v1.0.G009966, HL.SW.v1.0.G010131, HL.SW.v1.0.G010314, HL.SW.v1.0.G010338, HL.SW.v1.0.G010344, HL.SW.v1.0.G010346, HL.SW.v1.0.G010359, HL.SW.v1.0.G010448, HL.SW.v1.0.G010640, HL.SW.v1.0.G010663, HL.SW.v1.0.G010759, HL.SW.v1.0.G010785, HL.SW.v1.0.G010952, HL.SW.v1.0.G011096, HL.SW.v1.0.G011133, HL.SW.v1.0.G011236, HL.SW.v1.0.G011237, HL.SW.v1.0.G011408, HL.SW.v1.0.G011438, HL.SW.v1.0.G011493,
HL.SW.v1.0.G011571, HL.SW.v1.0.G011589, HL.SW.v1.0.G011701, HL.SW.v1.0.G011741, HL.SW.v1.0.G011751, HL.SW.v1.0.G011762, HL.SW.v1.0.G011774, HL.SW.v1.0.G011839, HL.SW.v1.0.G011860, HL.SW.v1.0.G011943, HL.SW.v1.0.G011953, HL.SW.v1.0.G012014, HL.SW.v1.0.G012218, HL.SW.v1.0.G012281, HL.SW.v1.0.G012423, HL.SW.v1.0.G012510, HL.SW.v1.0.G012656, HL.SW.v1.0.G012739, HL.SW.v1.0.G012785, HL.SW.v1.0.G012863, HL.SW.v1.0.G012989, HL.SW.v1.0.G013092, HL.SW.v1.0.G013120, HL.SW.v1.0.G013233, HL.SW.v1.0.G013236,
HL.SW.v1.0.G013297, HL.SW.v1.0.G013326, HL.SW.v1.0.G013407, HL.SW.v1.0.G013439, HL.SW.v1.0.G013506, HL.SW.v1.0.G013536, HL.SW.v1.0.G013545, HL.SW.v1.0.G013556, HL.SW.v1.0.G013569, HL.SW.v1.0.G013592, HL.SW.v1.0.G013631, HL.SW.v1.0.G013686, HL.SW.v1.0.G013774, HL.SW.v1.0.G013854, HL.SW.v1.0.G013862, HL.SW.v1.0.G013929, HL.SW.v1.0.G013945, HL.SW.v1.0.G014047, HL.SW.v1.0.G014135, HL.SW.v1.0.G014209, HL.SW.v1.0.G014253, HL.SW.v1.0.G014262, HL.SW.v1.0.G014314, HL.SW.v1.0.G014416, HL.SW.v1.0.G014425,
HL.SW.v1.0.G014497, HL.SW.v1.0.G014548, HL.SW.v1.0.G014616, HL.SW.v1.0.G014626, HL.SW.v1.0.G014776, HL.SW.v1.0.G014787, HL.SW.v1.0.G014823, HL.SW.v1.0.G014900, HL.SW.v1.0.G014924, HL.SW.v1.0.G014954, HL.SW.v1.0.G015273, HL.SW.v1.0.G015296, HL.SW.v1.0.G015308, HL.SW.v1.0.G015311, HL.SW.v1.0.G015382, HL.SW.v1.0.G015402, HL.SW.v1.0.G015410, HL.SW.v1.0.G015446, HL.SW.v1.0.G015563, HL.SW.v1.0.G015718, HL.SW.v1.0.G015723, HL.SW.v1.0.G015833, HL.SW.v1.0.G015916, HL.SW.v1.0.G015942, HL.SW.v1.0.G015953,
HL.SW.v1.0.G016015, HL.SW.v1.0.G016071, HL.SW.v1.0.G016080, HL.SW.v1.0.G016128, HL.SW.v1.0.G016132, HL.SW.v1.0.G016135, HL.SW.v1.0.G016405, HL.SW.v1.0.G016407, HL.SW.v1.0.G016410, HL.SW.v1.0.G016477, HL.SW.v1.0.G016518, HL.SW.v1.0.G016551, HL.SW.v1.0.G016577, HL.SW.v1.0.G016705, HL.SW.v1.0.G016763, HL.SW.v1.0.G016937, HL.SW.v1.0.G016957, HL.SW.v1.0.G017126, HL.SW.v1.0.G017155, HL.SW.v1.0.G017169, HL.SW.v1.0.G017204, HL.SW.v1.0.G017221, HL.SW.v1.0.G017387, HL.SW.v1.0.G017422, HL.SW.v1.0.G017505,
HL.SW.v1.0.G017507, HL.SW.v1.0.G017509, HL.SW.v1.0.G017540, HL.SW.v1.0.G017558, HL.SW.v1.0.G017563, HL.SW.v1.0.G017593, HL.SW.v1.0.G017768, HL.SW.v1.0.G017776, HL.SW.v1.0.G017877, HL.SW.v1.0.G018099, HL.SW.v1.0.G018185, HL.SW.v1.0.G018272, HL.SW.v1.0.G018630, HL.SW.v1.0.G018691, HL.SW.v1.0.G018712, HL.SW.v1.0.G018921, HL.SW.v1.0.G018931, HL.SW.v1.0.G018977, HL.SW.v1.0.G019112, HL.SW.v1.0.G019208, HL.SW.v1.0.G019296, HL.SW.v1.0.G019310, HL.SW.v1.0.G019352, HL.SW.v1.0.G019354, HL.SW.v1.0.G019394,
HL.SW.v1.0.G019665, HL.SW.v1.0.G019710, HL.SW.v1.0.G019734, HL.SW.v1.0.G019848, HL.SW.v1.0.G019934, HL.SW.v1.0.G019979, HL.SW.v1.0.G020093, HL.SW.v1.0.G020102, HL.SW.v1.0.G020139, HL.SW.v1.0.G020146, HL.SW.v1.0.G020386, HL.SW.v1.0.G020569, HL.SW.v1.0.G020618, HL.SW.v1.0.G020666, HL.SW.v1.0.G020713, HL.SW.v1.0.G020727, HL.SW.v1.0.G020751, HL.SW.v1.0.G020832, HL.SW.v1.0.G020915, HL.SW.v1.0.G020920, HL.SW.v1.0.G020926, HL.SW.v1.0.G020937, HL.SW.v1.0.G021066, HL.SW.v1.0.G021160, HL.SW.v1.0.G021209,
HL.SW.v1.0.G021375, HL.SW.v1.0.G021435, HL.SW.v1.0.G021472, HL.SW.v1.0.G021579, HL.SW.v1.0.G021580, HL.SW.v1.0.G021581, HL.SW.v1.0.G021591, HL.SW.v1.0.G021647, HL.SW.v1.0.G021920, HL.SW.v1.0.G021991, HL.SW.v1.0.G022140, HL.SW.v1.0.G022142, HL.SW.v1.0.G022365, HL.SW.v1.0.G022376, HL.SW.v1.0.G022436, HL.SW.v1.0.G022438, HL.SW.v1.0.G022558, HL.SW.v1.0.G022559, HL.SW.v1.0.G022570, HL.SW.v1.0.G022631, HL.SW.v1.0.G022659, HL.SW.v1.0.G022720, HL.SW.v1.0.G022722, HL.SW.v1.0.G022753, HL.SW.v1.0.G022769,
HL.SW.v1.0.G022795, HL.SW.v1.0.G022887, HL.SW.v1.0.G022889, HL.SW.v1.0.G023185, HL.SW.v1.0.G023186, HL.SW.v1.0.G023193, HL.SW.v1.0.G023598, HL.SW.v1.0.G023676, HL.SW.v1.0.G023737, HL.SW.v1.0.G023774, HL.SW.v1.0.G023837, HL.SW.v1.0.G023902, HL.SW.v1.0.G023932, HL.SW.v1.0.G023939, HL.SW.v1.0.G024039, HL.SW.v1.0.G024076, HL.SW.v1.0.G024136, HL.SW.v1.0.G024348, HL.SW.v1.0.G024398, HL.SW.v1.0.G024532, HL.SW.v1.0.G024548, HL.SW.v1.0.G024626, HL.SW.v1.0.G024728, HL.SW.v1.0.G024780, HL.SW.v1.0.G024829,
HL.SW.v1.0.G024907, HL.SW.v1.0.G025106, HL.SW.v1.0.G025167, HL.SW.v1.0.G025193, HL.SW.v1.0.G025254, HL.SW.v1.0.G025268, HL.SW.v1.0.G025435, HL.SW.v1.0.G025479, HL.SW.v1.0.G025562, HL.SW.v1.0.G025648, HL.SW.v1.0.G025702, HL.SW.v1.0.G025832, HL.SW.v1.0.G026036, HL.SW.v1.0.G026133, HL.SW.v1.0.G026282, HL.SW.v1.0.G026321, HL.SW.v1.0.G026387, HL.SW.v1.0.G026411, HL.SW.v1.0.G026458, HL.SW.v1.0.G026506, HL.SW.v1.0.G026543, HL.SW.v1.0.G026692, HL.SW.v1.0.G026716, HL.SW.v1.0.G026776, HL.SW.v1.0.G026813,
HL.SW.v1.0.G026922, HL.SW.v1.0.G026932, HL.SW.v1.0.G026980, HL.SW.v1.0.G027029, HL.SW.v1.0.G027089, HL.SW.v1.0.G027158, HL.SW.v1.0.G027205, HL.SW.v1.0.G027306, HL.SW.v1.0.G027311, HL.SW.v1.0.G027400, HL.SW.v1.0.G027450, HL.SW.v1.0.G027607, HL.SW.v1.0.G027628, HL.SW.v1.0.G027630, HL.SW.v1.0.G027722, HL.SW.v1.0.G027723, HL.SW.v1.0.G027815, HL.SW.v1.0.G027907, HL.SW.v1.0.G028031, HL.SW.v1.0.G028037, HL.SW.v1.0.G028069, HL.SW.v1.0.G028074, HL.SW.v1.0.G028114, HL.SW.v1.0.G028361, HL.SW.v1.0.G028367,
HL.SW.v1.0.G028378, HL.SW.v1.0.G028533, HL.SW.v1.0.G028765, HL.SW.v1.0.G028779, HL.SW.v1.0.G028897, HL.SW.v1.0.G028972, HL.SW.v1.0.G029061, HL.SW.v1.0.G029137, HL.SW.v1.0.G029186, HL.SW.v1.0.G029222, HL.SW.v1.0.G029233, HL.SW.v1.0.G029345, HL.SW.v1.0.G029451, HL.SW.v1.0.G029522, HL.SW.v1.0.G029570, HL.SW.v1.0.G029670, HL.SW.v1.0.G029679, HL.SW.v1.0.G029756, HL.SW.v1.0.G029812, HL.SW.v1.0.G029884, HL.SW.v1.0.G029947, HL.SW.v1.0.G029979, HL.SW.v1.0.G030050, HL.SW.v1.0.G030051, HL.SW.v1.0.G030117,
HL.SW.v1.0.G030118, HL.SW.v1.0.G030189, HL.SW.v1.0.G030206, HL.SW.v1.0.G030268, HL.SW.v1.0.G030295, HL.SW.v1.0.G030338, HL.SW.v1.0.G030389, HL.SW.v1.0.G030420, HL.SW.v1.0.G030538, HL.SW.v1.0.G030557, HL.SW.v1.0.G030584, HL.SW.v1.0.G030785, HL.SW.v1.0.G030897, HL.SW.v1.0.G031073, HL.SW.v1.0.G031126, HL.SW.v1.0.G031137, HL.SW.v1.0.G031164, HL.SW.v1.0.G031263, HL.SW.v1.0.G031293, HL.SW.v1.0.G031308, HL.SW.v1.0.G031397, HL.SW.v1.0.G031424, HL.SW.v1.0.G031432, HL.SW.v1.0.G031453, HL.SW.v1.0.G031455,
HL.SW.v1.0.G031464, HL.SW.v1.0.G031484, HL.SW.v1.0.G031549, HL.SW.v1.0.G031651, HL.SW.v1.0.G031666, HL.SW.v1.0.G031685, HL.SW.v1.0.G031918, HL.SW.v1.0.G032084, HL.SW.v1.0.G032190, HL.SW.v1.0.G032237, HL.SW.v1.0.G032238, HL.SW.v1.0.G032295, HL.SW.v1.0.G032302, HL.SW.v1.0.G032314, HL.SW.v1.0.G032491, HL.SW.v1.0.G032536, HL.SW.v1.0.G032567, HL.SW.v1.0.G032586, HL.SW.v1.0.G032595, HL.SW.v1.0.G032617, HL.SW.v1.0.G032626, HL.SW.v1.0.G032655, HL.SW.v1.0.G032656, HL.SW.v1.0.G032686, HL.SW.v1.0.G032702,
HL.SW.v1.0.G032725, HL.SW.v1.0.G032741, HL.SW.v1.0.G032745, HL.SW.v1.0.G032746, HL.SW.v1.0.G032801, HL.SW.v1.0.G032951, HL.SW.v1.0.G033008, HL.SW.v1.0.G033012, HL.SW.v1.0.G033040, HL.SW.v1.0.G033128, HL.SW.v1.0.G033159, HL.SW.v1.0.G033208, HL.SW.v1.0.G033226, HL.SW.v1.0.G033236, HL.SW.v1.0.G033332, HL.SW.v1.0.G033349, HL.SW.v1.0.G033440, HL.SW.v1.0.G033510, HL.SW.v1.0.G033553, HL.SW.v1.0.G033559, HL.SW.v1.0.G033561, HL.SW.v1.0.G033571, HL.SW.v1.0.G033676, HL.SW.v1.0.G033697, HL.SW.v1.0.G033787,
HL.SW.v1.0.G033825, HL.SW.v1.0.G033856, HL.SW.v1.0.G033899, HL.SW.v1.0.G033939, HL.SW.v1.0.G033983, HL.SW.v1.0.G034024, HL.SW.v1.0.G034030, HL.SW.v1.0.G034059, HL.SW.v1.0.G034062, HL.SW.v1.0.G034067, HL.SW.v1.0.G034134, HL.SW.v1.0.G034138, HL.SW.v1.0.G034149, HL.SW.v1.0.G034154, HL.SW.v1.0.G034177, HL.SW.v1.0.G034195, HL.SW.v1.0.G034216, HL.SW.v1.0.G034220, HL.SW.v1.0.G034231, HL.SW.v1.0.G034298, HL.SW.v1.0.G034390, HL.SW.v1.0.G034703, HL.SW.v1.0.G034711, HL.SW.v1.0.G034856, HL.SW.v1.0.G034909,
HL.SW.v1.0.G034912, HL.SW.v1.0.G034991, HL.SW.v1.0.G035015, HL.SW.v1.0.G035021, HL.SW.v1.0.G035118, HL.SW.v1.0.G035168, HL.SW.v1.0.G035308, HL.SW.v1.0.G035312, HL.SW.v1.0.G035375, HL.SW.v1.0.G035404, HL.SW.v1.0.G035607, HL.SW.v1.0.G035688, HL.SW.v1.0.G035711, HL.SW.v1.0.G035762, HL.SW.v1.0.G035994, HL.SW.v1.0.G035995, HL.SW.v1.0.G036027, HL.SW.v1.0.G036070, HL.SW.v1.0.G036189, HL.SW.v1.0.G036236, HL.SW.v1.0.G036295, HL.SW.v1.0.G036300, HL.SW.v1.0.G036323, HL.SW.v1.0.G036491, HL.SW.v1.0.G036524,
HL.SW.v1.0.G036533, HL.SW.v1.0.G036534, HL.SW.v1.0.G036535, HL.SW.v1.0.G036578, HL.SW.v1.0.G036610, HL.SW.v1.0.G036723, HL.SW.v1.0.G036739, HL.SW.v1.0.G036781, HL.SW.v1.0.G036823, HL.SW.v1.0.G037023, HL.SW.v1.0.G037159, HL.SW.v1.0.G037213, HL.SW.v1.0.G037250, HL.SW.v1.0.G037266, HL.SW.v1.0.G037384, HL.SW.v1.0.G037418, HL.SW.v1.0.G037437, HL.SW.v1.0.G037519, HL.SW.v1.0.G037594, HL.SW.v1.0.G037648, HL.SW.v1.0.G037649, HL.SW.v1.0.G037723, HL.SW.v1.0.G037747, HL.SW.v1.0.G037858, HL.SW.v1.0.G037931,
HL.SW.v1.0.G037958, HL.SW.v1.0.G037960, HL.SW.v1.0.G038028, HL.SW.v1.0.G038183, HL.SW.v1.0.G038187, HL.SW.v1.0.G038229, HL.SW.v1.0.G038232, HL.SW.v1.0.G038239, HL.SW.v1.0.G038428, HL.SW.v1.0.G038429, HL.SW.v1.0.G038489, HL.SW.v1.0.G038666, HL.SW.v1.0.G038701, HL.SW.v1.0.G038835, HL.SW.v1.0.G038842, HL.SW.v1.0.G038989, HL.SW.v1.0.G039116, HL.SW.v1.0.G039117, HL.SW.v1.0.G039149, HL.SW.v1.0.G039152, HL.SW.v1.0.G039178, HL.SW.v1.0.G039179, HL.SW.v1.0.G039227, HL.SW.v1.0.G039331, HL.SW.v1.0.G039361,
HL.SW.v1.0.G039372, HL.SW.v1.0.G039503, HL.SW.v1.0.G039545, HL.SW.v1.0.G039573, HL.SW.v1.0.G039658, HL.SW.v1.0.G039680, HL.SW.v1.0.G039703, HL.SW.v1.0.G039769, HL.SW.v1.0.G039781, HL.SW.v1.0.G039799, HL.SW.v1.0.G039839, HL.SW.v1.0.G039908, HL.SW.v1.0.G039909, HL.SW.v1.0.G039928, HL.SW.v1.0.G039932, HL.SW.v1.0.G040034, HL.SW.v1.0.G040084, HL.SW.v1.0.G040130, HL.SW.v1.0.G040218, HL.SW.v1.0.G040231, HL.SW.v1.0.G040252, HL.SW.v1.0.G040309, HL.SW.v1.0.G040312, HL.SW.v1.0.G040475, HL.SW.v1.0.G040476,
HL.SW.v1.0.G040515, HL.SW.v1.0.G040518, HL.SW.v1.0.G040534, HL.SW.v1.0.G040593, HL.SW.v1.0.G040736, HL.SW.v1.0.G040755, HL.SW.v1.0.G040912, HL.SW.v1.0.G040915, HL.SW.v1.0.G040921, HL.SW.v1.0.G040977, HL.SW.v1.0.G040995, HL.SW.v1.0.G041118, HL.SW.v1.0.G041198, HL.SW.v1.0.G041410, HL.SW.v1.0.G041423, HL.SW.v1.0.G041425, HL.SW.v1.0.G041686, HL.SW.v1.0.G041826, HL.SW.v1.0.G041835, HL.SW.v1.0.G041839, HL.SW.v1.0.G041848, HL.SW.v1.0.G041883, HL.SW.v1.0.G041924, HL.SW.v1.0.G041948, HL.SW.v1.0.G041958,
HL.SW.v1.0.G042041, HL.SW.v1.0.G042081, HL.SW.v1.0.G042083, HL.SW.v1.0.G042094, HL.SW.v1.0.G042235, HL.SW.v1.0.G042252, HL.SW.v1.0.G042264, HL.SW.v1.0.G042304, HL.SW.v1.0.G042380, HL.SW.v1.0.G042667, HL.SW.v1.0.G042744, HL.SW.v1.0.G042750, HL.SW.v1.0.G042772, HL.SW.v1.0.G042819, HL.SW.v1.0.G042825, HL.SW.v1.0.G042907, HL.SW.v1.0.G042958, HL.SW.v1.0.G043081, HL.SW.v1.0.G043105, HL.SW.v1.0.G043159, HL.SW.v1.0.G043275, HL.SW.v1.0.G043328, HL.SW.v1.0.G043337, HL.SW.v1.0.G043533, HL.SW.v1.0.G043601,
HL.SW.v1.0.G043607, HL.SW.v1.0.G043690, HL.SW.v1.0.G043699, HL.SW.v1.0.G043721, HL.SW.v1.0.G043794, HL.SW.v1.0.G043991, HL.SW.v1.0.G043993, HL.SW.v1.0.G044037, HL.SW.v1.0.G044038, HL.SW.v1.0.G044208, HL.SW.v1.0.G044316, HL.SW.v1.0.G044349, HL.SW.v1.0.G044389, HL.SW.v1.0.G044486, HL.SW.v1.0.G044515, HL.SW.v1.0.G044618, HL.SW.v1.0.G044676, HL.SW.v1.0.G044687, HL.SW.v1.0.G044720, HL.SW.v1.0.G044764, HL.SW.v1.0.G044766, HL.SW.v1.0.G044775, HL.SW.v1.0.G044788, HL.SW.v1.0.G044869, HL.SW.v1.0.G044996,
HL.SW.v1.0.G045119, HL.SW.v1.0.G045175, HL.SW.v1.0.G045255, HL.SW.v1.0.G045268, HL.SW.v1.0.G045341, HL.SW.v1.0.G045468, HL.SW.v1.0.G045619, HL.SW.v1.0.G045916, HL.SW.v1.0.G045993, HL.SW.v1.0.G046132, HL.SW.v1.0.G046163, HL.SW.v1.0.G046188, HL.SW.v1.0.G046202, HL.SW.v1.0.G046330, HL.SW.v1.0.G046379, HL.SW.v1.0.G046423, HL.SW.v1.0.G046432, HL.SW.v1.0.G046456, HL.SW.v1.0.G046667
